Organism: Rattus norvegicus (translated from human by orthology)
Evidence: text mining, prediction, high-throughput screens or automatic expansion of pathway diagrams; not curated as such by hand

Text-mined or predicted regulation:
1. Transcription factors without a cited paper, each regulates transcription of [this gene product]: A0A8I5ZMQ8, Egr1, Esr1, Foxa1, Mitf, Tfap2c, Tp53 [PAZAR, DoRothEA confidence D]; Gata3 [JASPAR, PAZAR, DoRothEA confidence C]

Target: LOC120093759
Identifier: A0A8I5ZVD7